MapMan bin: Lipid metabolism > glycerolipid biosynthesis > phosphatidate > endoplasmic reticulum phosphatidate biosynthesis > NAD-dependent glycerol-3-phosphate dehydrogenase
Species: Fragaria vesca
Database: MapMan bin assignment (PLAZA 5.0)
Identifier: 5.2.1.2.1
Parent bin: Lipid metabolism > glycerolipid biosynthesis > phosphatidate > endoplasmic reticulum phosphatidate biosynthesis

Genes assigned to this bin (5):
- FvH4_7g02190
- FvH4_6g24492
- FvH4_6g24491
- FvH4_7g02020
- FvH4_6g22261
